Pyrimidine metabolism - Neisseria animalis
KEGG pathway naq00240
Organism: Neisseria animalis (Prokaryotes > Bacteria > Betaproteobacteria > Neisseria)
Projected from a reference pathway through KEGG orthologs, so not all of it need apply to this organism.
Class: Metabolism > Nucleotide metabolism

[De novo pyrimidine biosynthesis, glutamine (+ PRPP) => UMP (module M00051, complete in this genome)]
Step 1: L-Glutamine => Carbamoyl phosphate. 2 ATP + L-Glutamine + HCO3- + H2O <=> 2 ADP + Orthophosphate + L-Glutamate + Carbamoyl phosphate (R00575, EC 6.3.5.5). Catalysed by carbamoyl-phosphate synthase large subunit: D0T90_03245, D0T90_03870; carbamoyl-phosphate synthase small subunit: D0T90_03865.
Step 2: Carbamoyl phosphate => N-Carbamoyl-L-aspartate. Carbamoyl phosphate + L-Aspartate <=> Orthophosphate + N-Carbamoyl-L-aspartate (R01397, EC 2.1.3.2). Catalysed by aspartate carbamoyltransferase catalytic subunit: pyrB (D0T90_04925); aspartate carbamoyltransferase regulatory subunit: D0T90_04920.
Step 3: N-Carbamoyl-L-aspartate <=> (S)-Dihydroorotate. (S)-Dihydroorotate + H2O <=> N-Carbamoyl-L-aspartate (R01993, EC 3.5.2.3). Catalysed by dihydroorotase: D0T90_07895.
Step 4: (S)-Dihydroorotate <=> Orotate. (S)-Dihydroorotate + Quinone <=> Orotate + Hydroquinone (R01868, EC 1.3.5.2). Catalysed by dihydroorotate dehydrogenase: D0T90_05805.
Step 5: Orotate + 5-Phospho-alpha-D-ribose 1-diphosphate <=> Orotidine 5'-phosphate. Orotidine 5'-phosphate + Diphosphate <=> Orotate + 5-Phospho-alpha-D-ribose 1-diphosphate (R01870, EC 2.4.2.10). Catalysed by orotate phosphoribosyltransferase: D0T90_03595.
Step 6: Orotidine 5'-phosphate => UMP. Orotidine 5'-phosphate <=> UMP + CO2 (R00965, EC 4.1.1.23). Catalysed by orotidine-5'-phosphate decarboxylase: D0T90_00275.

[Pyrimidine deoxyribonucleotide biosynthesis, UDP => dTTP (module M00938, complete in this genome)]
Step 1: UDP => dUDP. dUDP + Thioredoxin disulfide + H2O <=> Thioredoxin + UDP (R02018, EC 1.17.4.1). Catalysed by ribonucleoside-diphosphate reductase alpha chain: D0T90_00390; ribonucleoside-diphosphate reductase beta chain: D0T90_00385.
Step 2: dUDP <=> dUTP. ATP + dUDP <=> ADP + dUTP (R02331, EC 2.7.4.6). Catalysed by nucleoside-diphosphate kinase: D0T90_00920.
Step 3: dUTP => dUMP. dUTP + H2O <=> dUMP + Diphosphate (R02100, EC 3.6.1.23). Catalysed by dUTP diphosphatase: D0T90_00160.
Step 4: dUMP => dTMP. dUMP + 5,10-Methylenetetrahydrofolate <=> Dihydrofolate + dTMP (R02101, EC 2.1.1.45). Catalysed by thymidylate synthase: D0T90_00980.
Step 5: dTMP => dTDP. ATP + dTMP <=> ADP + dTDP (R02094, EC 2.7.4.9). Catalysed by dTMP kinase: D0T90_08455.
Step 6: dTDP <=> dTTP. ATP + dTDP <=> ADP + dTTP (R02093, EC 2.7.4.6). Catalysed by nucleoside-diphosphate kinase: D0T90_00920.

[Pyrimidine ribonucleotide biosynthesis, UMP => UDP/UTP,CDP/CTP (module M00052, complete in this genome)]
Step 1: UMP <=> UDP. ATP + UMP <=> ADP + UDP (R00158, EC 2.7.4.22). Catalysed by uridylate kinase: D0T90_04015.
Step 2: UDP <=> UTP. ATP + UDP <=> ADP + UTP (R00156, EC 2.7.4.6). Catalysed by nucleoside-diphosphate kinase: D0T90_00920.
Step 3: UTP => CTP. ATP + UTP + Ammonia <=> ADP + Orthophosphate + CTP (R00571, EC 6.3.4.2). Catalysed by CTP synthase: D0T90_10650. Alternatively: ATP + UTP + L-Glutamine + H2O <=> ADP + Orthophosphate + CTP + L-Glutamate (R00573, EC 6.3.4.2). Catalysed by CTP synthase: D0T90_10650.
Step 4: CTP <=> CDP. ATP + CDP <=> ADP + CTP (R00570, EC 2.7.4.6). Catalysed by nucleoside-diphosphate kinase: D0T90_00920.

[Deoxyribonucleotide biosynthesis, ADP/GDP/CDP/UDP => dATP/dGTP/dCTP/dUTP (module M00053, complete in this genome)]
Step 1: ADP => dADP. dADP + Thioredoxin disulfide + H2O <=> Thioredoxin + ADP (R02017, EC 1.17.4.1). Catalysed by ribonucleoside-diphosphate reductase alpha chain: D0T90_00390; ribonucleoside-diphosphate reductase beta chain: D0T90_00385.
Step 2: dADP => dATP. ATP + dADP <=> ADP + dATP (R01137, EC 2.7.4.6). Catalysed by nucleoside-diphosphate kinase: D0T90_00920.
Step 3: New starting compound: GDP => dGDP. dGDP + Thioredoxin disulfide + H2O <=> GDP + Thioredoxin (R02019, EC 1.17.4.1). Catalysed by ribonucleoside-diphosphate reductase alpha chain: D0T90_00390; ribonucleoside-diphosphate reductase beta chain: D0T90_00385.
Step 4: dGDP => dGTP. ATP + dGDP <=> ADP + dGTP (R01857, EC 2.7.4.6). Catalysed by nucleoside-diphosphate kinase: D0T90_00920.
Step 5: New starting compound: CDP => dCDP. dCDP + Thioredoxin disulfide + H2O <=> Thioredoxin + CDP (R02024, EC 1.17.4.1). Catalysed by ribonucleoside-diphosphate reductase alpha chain: D0T90_00390; ribonucleoside-diphosphate reductase beta chain: D0T90_00385.
Step 6: dCDP <=> dCTP. ATP + dCDP <=> ADP + dCTP (R02326, EC 2.7.4.6). Catalysed by nucleoside-diphosphate kinase: D0T90_00920.
Step 7: New starting compound: UDP => dUDP. Reaction R02018 (D0T90_00390, D0T90_00385), as in step 1 of module M00938.
Step 8: dUDP <=> dUTP. Reaction R02331 (D0T90_00920), as in step 2 of module M00938.

[Further reactions]
* 3-Oxopropanoate => 3-Hydroxypropanoate. 3-Hydroxypropanoate + NADP+ <=> 3-Oxopropanoate + NADPH + H+ (R09289, EC 1.1.1.-). Catalysed by 3-hydroxy acid dehydrogenase / malonic semialdehyde reductase: D0T90_00170.
* Uracil => UMP. UMP + Diphosphate <=> Uracil + 5-Phospho-alpha-D-ribose 1-diphosphate (R00966, EC 2.4.2.9). Catalysed by uracil phosphoribosyltransferase: D0T90_00495.
* UMP => Uridine. UMP + H2O <=> Uridine + Orthophosphate (R00963, EC 3.1.3.5). Catalysed by 5'/3'-nucleotidase: surE (D0T90_10385).
* dUMP => dUDP. ATP + dUMP <=> ADP + dUDP (R02098, EC 2.7.4.9). Catalysed by dTMP kinase: D0T90_08455.
* dUMP => Deoxyuridine. dUMP + H2O <=> Deoxyuridine + Orthophosphate (R02102, EC 3.1.3.5). Catalysed by 5'/3'-nucleotidase: surE.
* dTMP => Thymidine. dTMP + H2O <=> Thymidine + Orthophosphate (R01569, EC 3.1.3.5). Catalysed by 5'/3'-nucleotidase: surE.
* dTTP => dTMP. dTTP + H2O <=> dTMP + Diphosphate (R11323, EC 3.6.1.-). Catalysed by nucleoside triphosphate pyrophosphatase: D0T90_01155.
* UTP => UMP. UTP + H2O <=> UMP + Diphosphate (R00662, EC 3.6.1.-). Catalysed by nucleoside triphosphate pyrophosphatase: D0T90_01155.
* UTP => dUTP. UTP + Formate <=> dUTP + CO2 + H2O (R11635, EC 1.1.98.6). Catalysed by ribonucleoside-triphosphate reductase (formate): nrdD (D0T90_08235).
* CTP => CMP. CTP + H2O <=> CMP + Diphosphate (R00515, EC 3.6.1.-). Catalysed by nucleoside triphosphate pyrophosphatase: D0T90_01155.
* CMP => Cytidine. CMP + H2O <=> Cytidine + Orthophosphate (R00511, EC 3.1.3.5). Catalysed by 5'/3'-nucleotidase: surE.
* CMP <=> CDP. ATP + CMP <=> ADP + CDP (R00512, EC 2.7.4.25). Catalysed by CMP/dCMP kinase: D0T90_00940.
* dCMP => Deoxycytidine. dCMP + H2O <=> Deoxycytidine + Orthophosphate (R01664, EC 3.1.3.5). Catalysed by 5'/3'-nucleotidase: surE.
* dCMP <=> dCDP. ATP + dCMP <=> ADP + dCDP (R01665, EC 2.7.4.25). Catalysed by CMP/dCMP kinase: D0T90_00940.
* 2'-Deoxy-5-hydroxymethylcytidine-5'-diphosphate => 2'-Deoxy-5-hydroxymethylcytidine-5'-triphosphate. 2'-Deoxy-5-hydroxymethylcytidine-5'-diphosphate + ATP <=> 2'-Deoxy-5-hydroxymethylcytidine-5'-triphosphate + ADP (R00139, EC 2.7.4.6). Catalysed by nucleoside-diphosphate kinase: D0T90_00920.
* dCTP => dUTP. dCTP + H2O <=> dUTP + Ammonia (R02325, EC 3.5.4.13). Catalysed by dCTP deaminase: D0T90_00120.
* CTP => dCTP. CTP + Formate <=> dCTP + CO2 + H2O (R11636, EC 1.1.98.6). Catalysed by ribonucleoside-triphosphate reductase (formate): nrdD.
* 3'-UMP => Uridine. 3'-UMP + H2O <=> Uridine + Orthophosphate (R01877, EC 3.1.3.6). Catalysed by 5'/3'-nucleotidase: surE.
* 3'-CMP => Cytidine. 3'-CMP + H2O <=> Cytidine + Orthophosphate (R02370, EC 3.1.3.6). Catalysed by 5'/3'-nucleotidase: surE.

[Compounds on the reference map, across all species]
UDP; DNA; RNA; CMP; CTP; L-Glutamine; UTP; Urea; beta-Alanine; UMP; Uracil; CDP; 5-Phospho-alpha-D-ribose 1-diphosphate; Carbamoyl phosphate; Thymine; Thymidine; 3-Oxopropanoate; dCMP; Orotate; Uridine; (S)-Dihydroorotate; dTDP; dTMP; dUMP; Cytosine; Malonate; 5,6-Dihydrouracil; N-Carbamoyl-L-aspartate; dCTP; dTTP; dUTP; Cytidine; Deoxyuridine; 2-Deoxy-D-ribose 1-phosphate; dCDP; Barbiturate; Deoxycytidine; 3',5'-Cyclic CMP; 3-Hydroxypropanoate; Orotidine 5'-phosphate; Pseudouridine 5'-phosphate; (R)-3-Amino-2-methylpropanoate; dUDP; 3'-UMP; Carbamate; Pseudouridine; Methylmalonate; 2',3'-Cyclic CMP; 2',3'-Cyclic UMP; 5-Methylcytosine; 3-Ureidopropionate; 5-Hydroxymethyldeoxycytidylate; 5-Methylbarbiturate; 3'-CMP; P1,P4-Bis(5'-uridyl) tetraphosphate; 2'-Deoxy-5-hydroxymethylcytidine-5'-diphosphate; 2'-Deoxy-5-hydroxymethylcytidine-5'-triphosphate; 3-Oxo-3-ureidopropanoate; (Z)-3-Ureidoacrylate peracid; (Z)-3-Peroxyaminoacrylate; Aminoacrylate; Ureidoacrylate; 3-Oxo-3-ureidoisobutyrate; (R)-5,6-Dihydrothymine; (R)-3-Ureidoisobutyrate; 3',5'-Cyclic UMP

[Modules complete in this genome]
* De novo pyrimidine biosynthesis, glutamine (+ PRPP) => UMP (M00051)
* Pyrimidine ribonucleotide biosynthesis, UMP => UDP/UTP,CDP/CTP (M00052)
* Deoxyribonucleotide biosynthesis, ADP/GDP/CDP/UDP => dATP/dGTP/dCTP/dUTP (M00053)
* Pyrimidine deoxyribonucleotide biosynthesis, UDP => dTTP (M00938)

[Related pathways]
* Pentose phosphate pathway; Arginine biosynthesis; Alanine, aspartate and glutamate metabolism; Valine, leucine and isoleucine degradation; beta-Alanine metabolism
